L-arabinan degradation in Penicillium polonicum

Class: Glycan metabolism. Proteins placed by automatic annotation (unreviewed entries).

Other members. Genes: PENPOL_c020G01918 (A0A1V6N7Y5), PENPOL_c017G05588 (A0A1V6N9P6), PENPOL_c010G06935 (A0A1V6NEU6), PENPOL_c007G06875 (A0A1V6NJ01), PENPOL_c006G07151 (A0A1V6NL74), PENPOL_c002G05457 (A0A1V6NX56), PENPOL_c001G02340 (A0A1V6P235), PENPOL_c001G03946 (A0A1V6P5D7)
